DTDP-L-rhamnose biosynthesis in Paracidovorax avenae ATCC 19860

Class: Carbohydrate biosynthesis. Proteins placed by automatic annotation (unreviewed entries).

Member: dTDP-4-dehydrorhamnose 3,5-epimerase (EC 5.1.3.13). Genes: Acav_4032 (F0Q492)
  dTDP-4-dehydro-6-deoxy-alpha-D-glucose = dTDP-4-dehydro-beta-L-rhamnose [RHEA:16969]
Member: dTDP-4-dehydrorhamnose reductase (EC 1.1.1.133). Genes: Acav_4034 (F0Q494)
  dTDP-beta-L-rhamnose + NADP(+) = dTDP-4-dehydro-beta-L-rhamnose + NADPH + H(+) [RHEA:21796]
